Ethylene mediated signaling

Organism: Rosa chinensis
Source: Plant Reactome R-RCH-5225756; GO: ethylene-activated signaling pathway (GO:0009873)

Inferred computationally, by protein orthology, from the curated rice pathway; names of forms and residue numbers follow that pathway's proteins.

Part of: Ethylene biosynthesis and signaling

Steps:

1. Transcription of OsETR2
Outputs: Homologues of OsETR2
Location: nucleoplasm
Positive regulators: Homologues of OsERF1
Where:
  Homologues of OsETR2 = any of LOC112191803, LOC112196585
  Homologues of OsERF1 = any of LOC112193851, LOC112178556, LOC112184759, LOC112178623

Members (6): LOC112178556, LOC112178623, LOC112184759, LOC112191803, LOC112193851, LOC112196585